Organism: Petunia axillaris
Source: MapMan bin assignment (PLAZA 5.0)

Genes assigned to this bin (3):
- Peaxi162Scf00619g00046
- Peaxi162Scf00673g00320
- Peaxi162Scf01315g00113

MapMan bin: Protein biosynthesis > organelle machinery > translation termination > peptide chain release factor (PrfB)
Identifier: 17.7.5.2
Parent bin: Protein biosynthesis > organelle machinery > translation termination
